One subsystem of EMBL GEMs Bacillus niacini NBRC 15566, a genome-scale metabolic model of Bacillus niacini NBRC 15566: 4 reactions and 6 genes.
The model file names no subsystems; reactions are grouped by the subsystem or pathway that their identifiers have in BiGG, VMH, KEGG or MetaCyc, so a group may be only a fragment of its pathway.

1. 2-oxoglutarate synthase (rev), EC 1.2.7.3
   2-Oxoglutarate + CoA + H+ + Oxidized ferredoxin -> CO2 + Succinyl-CoA + Reduced ferredoxin  (cytosol)
   Genes: ACN6MT_RS24645 [WP_034676702_1] and ACN6MT_RS24650 [WP_034676703_1]

2. Pyruvate carboxylase, EC 6.4.1.1
   ATP + Bicarbonate + Pyruvate -> ADP + H+ + Oxaloacetate + Phosphate  (cytosol)
   Genes: WP_034674221.1 or WP_034677454.1

3. Pyruvate dehydrogenase (dihydrolipoamide dehydrogenase) reversible, EC 1.8.1.4
   NAD+ + Dihydrolipoamide -> H+ + NADH + Lipoamide  (cytosol)
   Genes: WP_063251558.1 or WP_063252284.1

4. Oxoglutarate dehydrogenase (lipoamide), EC 1.2.4.2
   2-Oxoglutarate + H+ + Lipoamide <-> CO2 + S Succinyldihydrolipoamide  (cytosol)

Genes: ACN6MT_RS24645, ACN6MT_RS24650, WP_034674221.1, WP_034677454.1, WP_063251558.1, WP_063252284.1

Subsystem: TCA cycle